Organism: Micromonas commoda
Source: MapMan bin assignment (PLAZA 5.0)

Ammonium transporter (3):
MCO01G021, MCO11G809, MCO04G507

Ammonium transporter (3):
MCO10G129, MCO15G448, MCO12G101

MapMan bin: Solute transport > channels > AMT family
Identifier: 24.3.4
Parent bin: Solute transport > channels
Child terms with annotated genes: Solute transport > channels > AMT family > ammonium transporter (AMT1) (3); Solute transport > channels > AMT family > ammonium transporter (AMT2/3) (3)
